MapMan bin: Cell cycle organisation > DNA replication > initiation > GINS DNA replication fork maintenance complex > component PSF2
Species: Zoysia japonica ssp. nagirizaki
Database: MapMan bin assignment (PLAZA 5.0)
Identifier: 13.2.2.5.2
Parent bin: Cell cycle organisation > DNA replication > initiation > GINS DNA replication fork maintenance complex

Genes assigned to this bin (1):
- Zjn_sc00129.1.g00210.1.sm.mkhc
